Protein glycosylation in Aspergillus steynii IBT 23096

Class: Protein modification. Proteins placed by automatic annotation (unreviewed entries).

Member: UDP-N-acetylglucosamine--dolichyl-phosphate N-acetylglucosaminephosphotransferase (EC 2.7.8.15). Genes: P170DRAFT_410400 (A0A2I2G514)
  a di-trans,poly-cis-dolichyl phosphate + UDP-N-acetyl-alpha-D-glucosamine = an N-acetyl-alpha-D-glucosaminyl-diphospho-di-trans,poly-cis-dolichol + UMP [RHEA:13289]
Member: dolichyldiphosphatase (EC 3.6.1.43). Genes: P170DRAFT_384245 (A0A2I2G942)
  a di-trans,poly-cis-dolichyl diphosphate + H2O = a di-trans,poly-cis-dolichyl phosphate + phosphate + H(+) [RHEA:14385]
Member: dolichyl-phosphate-mannose--protein mannosyltransferase (EC 2.4.1.109). Genes: P170DRAFT_512903 (A0A2I2FVT4), P170DRAFT_348738 (A0A2I2GHM7)
  a di-trans,poly-cis-dolichyl beta-D-mannosyl phosphate + L-seryl-[protein] = 3-O-(alpha-D-mannosyl)-L-seryl-[protein] + a di-trans,poly-cis-dolichyl phosphate + H(+) [RHEA:17377]
  a di-trans,poly-cis-dolichyl beta-D-mannosyl phosphate + L-threonyl-[protein] = 3-O-(alpha-D-mannosyl)-L-threonyl-[protein] + a di-trans,poly-cis-dolichyl phosphate + H(+) [RHEA:53396]
Member: dolichyl-phosphate beta-D-mannosyltransferase (EC 2.4.1.83). Genes: P170DRAFT_403690 (A0A2I2GJC4)
  a di-trans,poly-cis-dolichyl phosphate + GDP-alpha-D-mannose = a di-trans,poly-cis-dolichyl beta-D-mannosyl phosphate + GDP [RHEA:21184]
Member: dolichyl-diphosphooligosaccharide--protein glycotransferase (EC 2.4.99.18). Genes: P170DRAFT_391065 (A0A2I2FVT1)
  a di-trans,poly-cis-dolichyl diphosphooligosaccharide + L-asparaginyl-[protein] = N(4)-(oligosaccharide-(1->4)-N-acetyl-beta-D-glucosaminyl-(1->4)-N-acetyl-beta-D-glucosaminyl)-L-asparaginyl-[protein] + a di-trans,poly-cis-dolichyl diphosphate + H(+) [RHEA:22980]
Member: GDP-Man:Man2GlcNAc2-PP-dolichol alpha-1,6-mannosyltransferase (EC 2.4.1.257); GDP-Man:Man1GlcNAc2-PP-dolichol alpha-1,3-mannosyltransferase (EC 2.4.1.132). Genes: P170DRAFT_513519 (A0A2I2FUI1)
  an alpha-D-Man-(1->3)-beta-D-Man-(1->4)-beta-D-GlcNAc-(1->4)-alpha-D-GlcNAc-diphospho-di-trans,poly-cis-dolichol + GDP-alpha-D-mannose = an alpha-D-Man-(1->3)-[alpha-D-Man-(1->6)]-beta-D-Man-(1->4)-beta-D-GlcNAc-(1->4)-alpha-D-GlcNAc-diphospho-di-trans,poly-cis-dolichol + GDP + H(+) [RHEA:29519]
  a beta-D-Man-(1->4)-beta-D-GlcNAc-(1->4)-alpha-D-GlcNAc-diphospho-di-trans,poly-cis-dolichol + GDP-alpha-D-mannose = an alpha-D-Man-(1->3)-beta-D-Man-(1->4)-beta-D-GlcNAc-(1->4)-alpha-D-GlcNAc-diphospho-di-trans,poly-cis-dolichol + GDP + H(+) [RHEA:29515]
Member: GDP-Man:Man3GlcNAc2-PP-dolichol alpha-1,2-mannosyltransferase (EC 2.4.1.131). Genes: P170DRAFT_466304 (A0A2I2G227)
  an alpha-D-Man-(1->3)-[alpha-D-Man-(1->6)]-beta-D-Man-(1->4)-beta-D-GlcNAc-(1->4)-alpha-D-GlcNAc-diphospho-di-trans,poly-cis-dolichol + 2 GDP-alpha-D-mannose = an alpha-D-Man-(1->2)-alpha-D-Man-(1->2)-alpha-D-Man-(1->3)-[alpha-D-Man-(1->6)]-beta-D-Man-(1->4)-beta-D-GlcNAc-(1->4)-alpha-D-GlcNAc-diphospho-di-trans,poly-cis-dolichol + 2 GDP + 2 H(+) [RHEA:29523]
Member: dolichyl-P-Man:Man5GlcNAc2-PP-dolichol alpha-1,3-mannosyltransferase (EC 2.4.1.258). Genes: P170DRAFT_466589 (A0A2I2G343)
  an alpha-D-Man-(1->2)-alpha-D-Man-(1->2)-alpha-D-Man-(1->3)-[alpha-D-Man-(1->6)]-beta-D-Man-(1->4)-beta-D-GlcNAc-(1->4)-alpha-D-GlcNAc-diphospho-di-trans,poly-cis-dolichol + a di-trans,poly-cis-dolichyl beta-D-mannosyl phosphate = an alpha-D-Man-(1->2)-alpha-D-Man-(1->2)-alpha-D-Man-(1->3)-[alpha-D-Man-(1->3)-alpha-D-Man-(1->6)]-beta-D-Man-(1->4)-beta-D-GlcNAc-(1->4)-alpha-D-GlcNAc-diphospho-di-trans,poly-cis-dolichol + a di-trans,poly-cis-dolichyl phosphate + H(+) [RHEA:29527]
Member: dolichyl-P-Man:Man7GlcNAc2-PP-dolichol alpha-1,6-mannosyltransferase (EC 2.4.1.260). Genes: P170DRAFT_380976 (A0A2I2GBV3)
  an alpha-D-Man-(1->2)-alpha-D-Man-(1->2)-alpha-D-Man-(1->3)-[alpha-D-Man-(1->2)-alpha-D-Man-(1->3)-alpha-D-Man-(1->6)]-beta-D-Man-(1->4)-beta-D-GlcNAc-(1->4)-alpha-D-GlcNAc-diphospho-di-trans,poly-cis-dolichol + a di-trans,poly-cis-dolichyl beta-D-mannosyl phosphate = an alpha-D-Man-(1->2)-alpha-D-Man-(1->2)-alpha-D-Man-(1->3)-[alpha-D-Man-(1->2)-alpha-D-Man-(1->3)-[alpha-D-Man-(1->6)]-alpha-D-Man-(1->6)]-beta-D-Man-(1->4)-beta-D-GlcNAc-(1->4)-alpha-D-GlcNAc-diphospho-di-trans,poly-cis-dolichol + a di-trans,poly-cis-dolichyl phosphate + H(+) [RHEA:29535]
Member: dolichyl-P-Glc:Glc2Man9GlcNAc2-PP-dolichol alpha-1,2-glucosyltransferase (EC 2.4.1.256). Genes: P170DRAFT_456659 (A0A2I2G526)
  an alpha-D-Glc-(1->3)-alpha-D-Glc-(1->3)-alpha-D-Man-(1->2)-alpha-D-Man-(1->2)-alpha-D-Man-(1->3)-[alpha-D-Man-(1->2)-alpha-D-Man-(1->3)-[alpha-D-Man-(1->2)-alpha-D-Man-(1->6)]-alpha-D-Man-(1->6)]-beta-D-Man-(1->4)-beta-D-GlcNAc-(1->4)-alpha-D-GlcNAc-diphospho-di-trans,poly-cis-dolichol + a di-trans,poly-cis-dolichyl beta-D-glucosyl phosphate = a alpha-D-Glc-(1->2)-alpha-D-Glc-(1->3)-alpha-D-Glc-(1->3)-alpha-D-Man-(1->2)-alpha-D-Man-(1->2)-alpha-D-Man-(1->3)-[alpha-D-Man-(1->2)-alpha-D-Man-(1->3)-[alpha-D-Man-(1->2)-alpha-D-Man-(1->6)]-alpha-D-Man-(1->6)]-beta-D-Man-(1->4)-beta-D-GlcNAc-(1->4)-alpha-D-GlcNAc-diphospho-di-trans,poly-cis-dolichol + a di-trans,poly-cis-dolichyl phosphate + H(+) [RHEA:29543]
Member: dolichyl-P-Glc:Glc1Man9GlcNAc2-PP-dolichol alpha-1,3-glucosyltransferase (EC 2.4.1.265). Genes: P170DRAFT_407000 (A0A2I2GEF9)
  an alpha-D-Glc-(1->3)-alpha-D-Man-(1->2)-alpha-D-Man-(1->2)-alpha-D-Man-(1->3)-[alpha-D-Man-(1->2)-alpha-D-Man-(1->3)-[alpha-D-Man-(1->2)-alpha-D-Man-(1->6)]-alpha-D-Man-(1->6)]-beta-D-Man-(1->4)-beta-D-GlcNAc-(1->4)-alpha-D-GlcNAc-diphospho-di-trans,poly-cis-dolichol + a di-trans,poly-cis-dolichyl beta-D-glucosyl phosphate = an alpha-D-Glc-(1->3)-alpha-D-Glc-(1->3)-alpha-D-Man-(1->2)-alpha-D-Man-(1->2)-alpha-D-Man-(1->3)-[alpha-D-Man-(1->2)-alpha-D-Man-(1->3)-[alpha-D-Man-(1->2)-alpha-D-Man-(1->6)]-alpha-D-Man-(1->6)]-beta-D-Man-(1->4)-beta-D-GlcNAc-(1->4)-alpha-D-GlcNAc-diphospho-di-trans,poly-cis-dolichol + a di-trans,poly-cis-dolichyl phosphate + H(+) [RHEA:31307]
Member: ditrans,polycis-polyprenyl diphosphate synthase [(2E,6E)-farnesyl diphosphate specific] (EC 2.5.1.87). Genes: P170DRAFT_411516 (A0A2I2G6S5)
  n isopentenyl diphosphate + (2E,6E)-farnesyl diphosphate = a di-trans,poly-cis-polyprenyl diphosphate + n diphosphate [RHEA:53008]
Member: dolichyl-phosphate-mannose--protein mannosyltransferase (EC 2.4.1.109). Genes: P170DRAFT_364454 (A0A2I2FXL6)
  a di-trans,poly-cis-dolichyl beta-D-mannosyl phosphate + L-threonyl-[protein] = 3-O-(alpha-D-mannosyl)-L-threonyl-[protein] + a di-trans,poly-cis-dolichyl phosphate + H(+) [RHEA:53396]
  a di-trans,poly-cis-dolichyl beta-D-mannosyl phosphate + L-seryl-[protein] = 3-O-(alpha-D-mannosyl)-L-seryl-[protein] + a di-trans,poly-cis-dolichyl phosphate + H(+) [RHEA:17377]
Member: mannosyl-oligosaccharide 1,2-alpha-mannosidase (EC 3.2.1.113). Genes: P170DRAFT_511619 (A0A2I2G260), P170DRAFT_437975 (A0A2I2G5Z6)
  N(4)-(alpha-D-Man-(1->2)-alpha-D-Man-(1->2)-alpha-D-Man-(1->3)-[alpha-D-Man-(1->3)-[alpha-D-Man-(1->2)-alpha-D-Man-(1->6)]-alpha-D-Man-(1->6)]-beta-D-Man-(1->4)-beta-D-GlcNAc-(1->4)-beta-D-GlcNAc)-L-asparaginyl-[protein] (N-glucan mannose isomer 8A1,2,3B1,3) + 3 H2O = N(4)-(alpha-D-Man-(1->3)-[alpha-D-Man-(1->3)-[alpha-D-Man-(1->6)]-alpha-D-Man-(1->6)]-beta-D-Man-(1->4)-beta-D-GlcNAc-(1->4)-beta-D-GlcNAc)-L-asparaginyl-[protein] (N-glucan mannose isomer 5A1,2) + 3 beta-D-mannose [RHEA:56028]
  N(4)-(alpha-D-Man-(1->2)-alpha-D-Man-(1->2)-alpha-D-Man-(1->3)-[alpha-D-Man-(1->2)-alpha-D-Man-(1->3)-[alpha-D-Man-(1->2)-alpha-D-Man-(1->6)]-alpha-D-Man-(1->6)]-beta-D-Man-(1->4)-beta-D-GlcNAc-(1->4)-beta-D-GlcNAc)-L-asparaginyl-[protein] (N-glucan mannose isomer 9A1,2,3B1,2,3) + 4 H2O = N(4)-(alpha-D-Man-(1->3)-[alpha-D-Man-(1->3)-[alpha-D-Man-(1->6)]-alpha-D-Man-(1->6)]-beta-D-Man-(1->4)-beta-D-GlcNAc-(1->4)-beta-D-GlcNAc)-L-asparaginyl-[protein] (N-glucan mannose isomer 5A1,2) + 4 beta-D-mannose [RHEA:56008]
Member: polyprenal reductase (EC 1.3.1.94). Genes: P170DRAFT_363619 (A0A2I2G1L8)
  a di-trans,poly-cis-dolichal + NADP(+) = a di-trans,poly-cis-polyprenal + NADPH + H(+) [RHEA:80727]
Other members. Genes: P170DRAFT_440309 (A0A2I2FX09), P170DRAFT_389858 (A0A2I2FYN8), P170DRAFT_255529 (A0A2I2FZ52), P170DRAFT_409041 (A0A2I2G9M7), P170DRAFT_354476 (A0A2I2GBM2), P170DRAFT_435643 (A0A2I2GC53), P170DRAFT_381365 (A0A2I2GCE1), P170DRAFT_462269 (A0A2I2GHC8), P170DRAFT_507376 (A0A2I2GIB8), P170DRAFT_460720 (A0A2I2GP29), P170DRAFT_344240 (A0A2I2GPN6), P170DRAFT_505785 (A0A2I2GQL3)
